ethylene biosynthesis III (microbes) in Hypericibacter adhaerens
Subsystem of Hypericibacter-adhaerens (paromita98/RECONSTRUCTION-OF-GENOME-SCALE-METABOLIC-MODEL), a genome-scale metabolic model of Hypericibacter adhaerens. It holds 3 reactions and 1 gene.

- 2 fe3 + NADH -> H+ + 2 Fe2+ + NAD in the cytosol. Fe2+:NAD+ oxidoreductase (EC 1.16.1.7), no gene assigned.
- 2 H+ + 2 O2- -> H2O2 + O2 in the cytosol. Superoxide:superoxide oxidoreductase (EC 1.15.1.1), encoded by NZ_CP042582_1_4631810_4631223.
- L-Methionine + 2-Oxo acid <-> H+ + 4-methylthio 2-oxobutyrate + L-Amino acid in the cytosol. L-methionine:2-oxo-acid aminotransferase (EC 2.6.1.88), no gene assigned.